Fructose and mannose metabolism in Aeromonas bestiarum
Subsystem of Aeromonas_bestiarum_S25_bc25__testmultiplegenomes_RAST_fbamodel_SEED_model (TheMEMOLab/SalmonMicrobialGenomeAtlas_SMGA), a genome-scale metabolic model of Aeromonas bestiarum. It holds 13 reactions and 10 genes.
The model file names no subsystems; reactions are grouped by the subsystem or pathway that their identifiers have in BiGG, VMH, KEGG or MetaCyc, so a group may be only a fragment of its pathway.

reaction | equation | compartment | EC | gene rule | PMID
rxn01870_c0: D-Fructose 1-phosphate D-glyceraldehyde-3-phosphate-lyase | D-fructose-1-phosphate <=> Glycerone-phosphate + D-Glyceraldehyde | cytosol_0 | 4.1.2.13 | Aeromonas_bestiarum_S25_bc25__testmultiplegenomes.RAST.CDS.943 | -
rxn01621_c0: L-Rhamnulose-1-phosphate lactaldehyde-lyase | L-Rhamnulose 1-phosphate <=> Glycerone-phosphate + L-Lactaldehyde | cytosol_0 | 4.1.2.19 | Aeromonas_bestiarum_S25_bc25__testmultiplegenomes.RAST.CDS.3807 | -
rxn06578_c0: Protein-N(pai)-phosphohistidine:sugar N(pai)-phosphotransferase | L-Sorbose + Protein N-pros-phosphohistidine <=> L-Sorbose 1P + Protein histidine | cytosol_0 | 2.7.1.69 | Aeromonas_bestiarum_S25_bc25__testmultiplegenomes.RAST.CDS.3399 | -
rxn01492_c0: ATP:D-fructose-1-phosphate 6-phosphotransferase | ATP + D-fructose-1-phosphate => ADP + H+ + D-fructose-1,6-bisphosphate | cytosol_0 | 2.7.1.56 | Aeromonas_bestiarum_S25_bc25__testmultiplegenomes.RAST.CDS.2594 | -
rxn03962_c0: GDP-L-fucose:NADP+ 4-oxidoreductase (3,5-epimerizing) | NADP + GDP-L-fucose <=> NADPH + H+ + GDP-4-dehydro-D-rhamnose | cytosol_0 | 1.1.1.271 | Aeromonas_bestiarum_S25_bc25__testmultiplegenomes.RAST.CDS.3257 | -
rxn01761_c0: L-Rhamnose ketol-isomerase | L-Rhamnose <=> L-Rhamnulose | cytosol_0 | 5.3.1.14 | Aeromonas_bestiarum_S25_bc25__testmultiplegenomes.RAST.CDS.3802 | -
rxn02161_c0: ATP:L-rhamnulose 1-phosphotransferase | ATP + L-Rhamnulose => ADP + H+ + L-Rhamnulose 1-phosphate | cytosol_0 | 2.7.1.5 | Aeromonas_bestiarum_S25_bc25__testmultiplegenomes.RAST.CDS.3803 | -
rxn15337_c0: L-Rhamnose ketol-isomerase | beta-L-Rhamnose <=> L-Rhamnulose | cytosol_0 | 5.3.1.14 | Aeromonas_bestiarum_S25_bc25__testmultiplegenomes.RAST.CDS.3802 | -
rxn15338_c0: L-Rhamnose ketol-isomerase | alpha-L-Rhamnose <=> L-Rhamnulose | cytosol_0 | 5.3.1.14 | Aeromonas_bestiarum_S25_bc25__testmultiplegenomes.RAST.CDS.3802 | -
rxn01329_c0: D-Mannose 6-phosphate 1,6-phosphomutase | D-mannose-6-phosphate <=> D-Mannose1-phosphate | cytosol_0 | 5.4.2.8 | Aeromonas_bestiarum_S25_bc25__testmultiplegenomes.RAST.CDS.3253 | -
rxn00641_c0: GTP:alpha-D-mannose-1-phosphate guanylyltransferase | GTP + D-Mannose1-phosphate => PPi + GDP-mannose | cytosol_0 | 2.7.7.13 | Aeromonas_bestiarum_S25_bc25__testmultiplegenomes.RAST.CDS.3254 | -
rxn00642_c0: GDP mannose 4 6 hydro lyase GDP 4 dehydro 6 deoxy D mannose forming | GDP-mannose => H2O + GDP-4-dehydro-D-rhamnose | cytosol_0 | 4.2.1.47 | Aeromonas_bestiarum_S25_bc25__testmultiplegenomes.RAST.CDS.3258 | -
rxn00640_c0: GDP:D-mannose-1-phosphate guanylyltransferase | GDP + D-Mannose1-phosphate => Phosphate + GDP-mannose | cytosol_0 | 2.7.7.22 | Aeromonas_bestiarum_S25_bc25__testmultiplegenomes.RAST.CDS.3254 | -

Genes: Aeromonas_bestiarum_S25_bc25__testmultiplegenomes.RAST.CDS.943, Aeromonas_bestiarum_S25_bc25__testmultiplegenomes.RAST.CDS.3258, Aeromonas_bestiarum_S25_bc25__testmultiplegenomes.RAST.CDS.3254, Aeromonas_bestiarum_S25_bc25__testmultiplegenomes.RAST.CDS.3399, Aeromonas_bestiarum_S25_bc25__testmultiplegenomes.RAST.CDS.2594, Aeromonas_bestiarum_S25_bc25__testmultiplegenomes.RAST.CDS.3803, Aeromonas_bestiarum_S25_bc25__testmultiplegenomes.RAST.CDS.3257, Aeromonas_bestiarum_S25_bc25__testmultiplegenomes.RAST.CDS.3802, Aeromonas_bestiarum_S25_bc25__testmultiplegenomes.RAST.CDS.3807, Aeromonas_bestiarum_S25_bc25__testmultiplegenomes.RAST.CDS.3253